GDP-alpha-D-mannose biosynthesis in Nitrincola iocasae

Class: Nucleotide-sugar biosynthesis. Proteins placed by automatic annotation (unreviewed entries).

Sub-pathway: GDP-alpha-D-mannose from alpha-D-mannose 1-phosphate (GTP route)
Step 1 of 1: mannose-1-phosphate guanylyltransferase (EC 2.7.7.13). Genes: F5I99_06935 (A0A5J6LDD3)
  alpha-D-mannose 1-phosphate + GTP + H(+) = GDP-alpha-D-mannose + diphosphate [RHEA:15229]
